# Lipid metabolism > galactolipid and sulfolipid biosynthesis > monogalactosyldiacylglycerol synthase (MGD)

Organism: Spirodela polyrhiza
Source: MapMan bin assignment (MapMan store resource 545)

Genes assigned to this bin (2):
- spipo0g0074800
- spipo12g0049000

Identifier: 5.3.2
Parent bin: Lipid metabolism > galactolipid and sulfolipid biosynthesis
